Succinyl-CoA degradation in Aulographum hederae CBS 113979

Class: Ketone metabolism. Proteins placed by automatic annotation (unreviewed entries).

Sub-pathway: acetoacetyl-CoA from succinyl-CoA
Step 1 of 1: 3-oxoacid CoA-transferase (EC 2.8.3.5). Genes: K402DRAFT_394477 (A0A6G1GYI2), K402DRAFT_333392 (A0A6G1GYS9)
  a 3-oxo acid + succinyl-CoA = a 3-oxoacyl-CoA + succinate [RHEA:24564]
